L-isoleucine biosynthesis in Paenibacillus pinisoli

Class: Amino-acid biosynthesis. Proteins placed by automatic annotation (unreviewed entries).

Sub-pathway: 2-oxobutanoate from L-threonine
Step 1 of 1: threonine ammonia-lyase (EC 4.3.1.19). Genes: ilvA (D3P09_11590, A0A3A6PI76)
  L-threonine = 2-oxobutanoate + NH4(+) [RHEA:22108]

Sub-pathway: 2-oxobutanoate from pyruvate
Step 1 of 3: (R)-citramalate synthase (EC 2.3.3.21). Genes: D3P09_19365 (A0A3A6PQV3)
  pyruvate + acetyl-CoA + H2O = (3R)-citramalate + CoA + H(+) [RHEA:19045]

Sub-pathway: L-isoleucine from 2-oxobutanoate
Step 1 of 4: acetolactate synthase (EC 2.2.1.6). Genes: ilvB (D3P09_16905, A0A3A6PG20), D3P09_06490 (A0A3A6PJQ9), ilvB (D3P09_06495, A0A3A6PQA5)
  2 pyruvate + H(+) = (2S)-2-acetolactate + CO2 [RHEA:25249]
Step 2 of 4: ketol-acid reductoisomerase (NADP(+)) (EC 1.1.1.86); ketol-acid reductoisomerase [NAD(P)(+)] (EC 1.1.1.383). Genes: ilvC (D3P09_06485, A0A3A6PPK7)
  (2R)-2,3-dihydroxy-3-methylbutanoate + NADP(+) = (2S)-2-acetolactate + NADPH + H(+) [RHEA:22068]
  (2R,3R)-2,3-dihydroxy-3-methylpentanoate + NADP(+) = (S)-2-ethyl-2-hydroxy-3-oxobutanoate + NADPH + H(+) [RHEA:13493]
Step 3 of 4: dihydroxy-acid dehydratase (EC 4.2.1.9). Genes: ilvD (D3P09_05085, A0A3A6PJ69)
  (2R)-2,3-dihydroxy-3-methylbutanoate = 3-methyl-2-oxobutanoate + H2O [RHEA:24809]
  (2R,3R)-2,3-dihydroxy-3-methylpentanoate = (S)-3-methyl-2-oxopentanoate + H2O [RHEA:27694]
Step 3 of 4: dihydroxy-acid dehydratase (EC 4.2.1.9). Genes: ilvD (D3P09_16520, A0A3A6PE43)
  (2R,3R)-2,3-dihydroxy-3-methylpentanoate = (S)-3-methyl-2-oxopentanoate + H2O [RHEA:27694]
  (2R)-2,3-dihydroxy-3-methylbutanoate = 3-methyl-2-oxobutanoate + H2O [RHEA:24809]
Step 4 of 4: branched-chain-amino-acid transaminase (EC 2.6.1.42). Genes: D3P09_10460 (A0A3A6PHQ1)
  L-leucine + 2-oxoglutarate = 4-methyl-2-oxopentanoate + L-glutamate [RHEA:18321]
  L-valine + 2-oxoglutarate = 3-methyl-2-oxobutanoate + L-glutamate [RHEA:24813]
  L-isoleucine + 2-oxoglutarate = (S)-3-methyl-2-oxopentanoate + L-glutamate [RHEA:24801]
